4 hydroxyphenylacetate catabolism in Lacimicrobium alkaliphilum YelD216
Subsystem of EMBL GEMs Lacimicrobium alkaliphilum YelD216, a genome-scale metabolic model of Lacimicrobium alkaliphilum YelD216. It holds 4 reactions and 4 genes.
The model file names no subsystems; reactions are grouped by the subsystem or pathway that their identifiers have in BiGG, VMH, KEGG or MetaCyc, so a group may be only a fragment of its pathway.

1. 3 4 dihydroxyphenylacetate 2 3 dioxygenase, EC 1.13.11.15
   O2 + 3-4-Dihydroxyphenylacetate → H+ + 2-Hydroxy-5-carboxymethylmuconate-Semialdehyde  (cytosol)

2. 4 carboxy 2 hydroxymuconate 6 semialdehyde dehydrogenase, EC 1.2.1.60
   H2O + NAD+ + 2-Hydroxy-5-carboxymethylmuconate-Semialdehyde → 2 H+ + NADH + 5-Carboxymethyl-2-hydroxymuconate  (cytosol)
   Genes: WP_062483848.1

3. 5 carboxymethyl 2 hydroxymuconate delta isomerase, EC 5.3.3.10
   5-Carboxymethyl-2-hydroxymuconate → 5-Carboxy-2-oxohept-3-enedioate  (cytosol)
   Genes: WP_062474748.1

4. 5 carboxy 2 oxohept 3 enedioate decarboxylation
   H+ + 5-Carboxy-2-oxohept-3-enedioate → CO2 + 2-Hydroxyhepta-2-4-dienedioate  (cytosol)
   Genes: WP_062475410.1 or WP_062480134.1

Genes: WP_062483848.1, WP_062474748.1, WP_062475410.1, WP_062480134.1